Propanoate metabolism - Anaplasma phagocytophilum HZ
KEGG pathway aph00640
Organism: Anaplasma phagocytophilum HZ (Prokaryotes > Bacteria > Alphaproteobacteria > Anaplasma)
Genes are placed on KEGG's reference pathway by orthology. The organism may not use every step.
Class: Metabolism > Carbohydrate metabolism

Reactions:
* Propanoyl-CoA => (S)-Methylmalonyl-CoA. ATP + Propanoyl-CoA + HCO3- <=> ADP + Orthophosphate + (S)-Methylmalonyl-CoA (R01859, EC 6.4.1.3). Catalysed by propionyl-CoA carboxylase alpha subunit: pccA (APH_0364); propionyl-CoA carboxylase beta subunit: pccB (APH_0415).
* Enzyme N6-(dihydrolipoyl)lysine => Enzyme N6-(lipoyl)lysine. Enzyme N6-(dihydrolipoyl)lysine + NAD+ <=> Enzyme N6-(lipoyl)lysine + NADH + H+ (R07618, EC 1.8.1.4). Catalysed by dihydrolipoyl dehydrogenase: lpdA-2 (APH_0393), lpdA-3 (APH_1070), lpdA-1 (APH_0065).
* Malonyl-CoA => Acetyl-CoA. Malonyl-CoA <=> Acetyl-CoA + CO2 (R00233, EC 4.1.1.9). Catalysed by malonyl-CoA decarboxylase: APH_0469.
* Succinate <=> Succinyl-CoA. ATP + Succinate + CoA <=> ADP + Orthophosphate + Succinyl-CoA (R00405, EC 6.2.1.5). Catalysed by succinyl-CoA synthetase alpha subunit: sucD (APH_1053); succinyl-CoA synthetase beta subunit: sucC (APH_1052).
